A KEGG organism pathway
Organism: Actinotignum timonense (Prokaryotes > Bacteria > Actinomycetota > Actinotignum)
Genes are placed on KEGG's reference pathway by orthology. The organism may not use every step.

Reaction sequence 1:
Step 1: Chorismate => Anthranilate. Chorismate + Ammonia <=> Anthranilate + Pyruvate + H2O (R00985, EC 4.1.3.27). Catalysed by anthranilate synthase component I: CYJ17_0003215; anthranilate synthase component II: CYJ17_0003220. Alternatively: Chorismate + L-Glutamine <=> Anthranilate + Pyruvate + L-Glutamate (R00986, EC 4.1.3.27). Catalysed by anthranilate synthase component I: CYJ17_0003215; anthranilate synthase component II: CYJ17_0003220.
Step 2: Anthranilate <=> N-(5-Phospho-D-ribosyl)anthranilate. N-(5-Phospho-D-ribosyl)anthranilate + Diphosphate <=> Anthranilate + 5-Phospho-alpha-D-ribose 1-diphosphate (R01073, EC 2.4.2.18). Catalysed by anthranilate phosphoribosyltransferase: trpD (CYJ17_0008300).
Step 3: N-(5-Phospho-D-ribosyl)anthranilate <=> 1-(2-Carboxyphenylamino)-1-deoxy-D-ribulose 5-phosphate (R03509, EC 5.3.1.24). Catalysed by phosphoribosyl isomerase A: CYJ17_0006510.
Step 4: 1-(2-Carboxyphenylamino)-1-deoxy-D-ribulose 5-phosphate <=> Indoleglycerol phosphate. 1-(2-Carboxyphenylamino)-1-deoxy-D-ribulose 5-phosphate <=> Indoleglycerol phosphate + CO2 + H2O (R03508, EC 4.1.1.48). Catalysed by indole-3-glycerol phosphate synthase: CYJ17_0007085, trpC (CYJ17_0008295).
Step 5: Indoleglycerol phosphate <=> L-Tryptophan. L-Serine + Indoleglycerol phosphate <=> L-Tryptophan + D-Glyceraldehyde 3-phosphate + H2O (R02722, EC 4.2.1.20). Catalysed by tryptophan synthase alpha chain: trpA (CYJ17_0008285); tryptophan synthase beta chain: trpB (CYJ17_0008290).

Reaction sequence 2 (genes listed for only part of it):
Step 1: Phosphoenolpyruvate + D-Erythrose 4-phosphate => 2-Dehydro-3-deoxy-D-arabino-heptonate 7-phosphate. Phosphoenolpyruvate + D-Erythrose 4-phosphate + H2O <=> 2-Dehydro-3-deoxy-D-arabino-heptonate 7-phosphate + Orthophosphate (R01826, EC 2.5.1.54). Catalysed by 3-deoxy-7-phosphoheptulonate synthase: CYJ17_0007665.
Step 2: 2-Dehydro-3-deoxy-D-arabino-heptonate 7-phosphate => 3-Dehydroquinate. 2-Dehydro-3-deoxy-D-arabino-heptonate 7-phosphate <=> 3-Dehydroquinate + Orthophosphate (R03083, EC 4.2.3.4). Catalysed by 3-dehydroquinate synthase: aroB (CYJ17_0000845).
Step 3: 3-Dehydroquinate <=> 3-Dehydroshikimate. 3-Dehydroquinate <=> 3-Dehydroshikimate + H2O (R03084, EC 4.2.1.10). Catalysed by 3-dehydroquinate dehydratase I: aroD (CYJ17_0004035).
Step 4: 3-Dehydroshikimate <=> Shikimate. Reaction R02413. No gene is listed for this step.
Step 5: Shikimate => Shikimate 3-phosphate. ATP + Shikimate <=> ADP + Shikimate 3-phosphate (R02412, EC 2.7.1.71). Catalysed by shikimate kinase: CYJ17_0006640.
Step 6: Shikimate 3-phosphate <=> 5-O-(1-Carboxyvinyl)-3-phosphoshikimate. Phosphoenolpyruvate + Shikimate 3-phosphate <=> Orthophosphate + 5-O-(1-Carboxyvinyl)-3-phosphoshikimate (R03460, EC 2.5.1.19). Catalysed by 3-phosphoshikimate 1-carboxyvinyltransferase: aroA (CYJ17_0003890).
Step 7: 5-O-(1-Carboxyvinyl)-3-phosphoshikimate => Chorismate. 5-O-(1-Carboxyvinyl)-3-phosphoshikimate <=> Chorismate + Orthophosphate (R01714, EC 4.2.3.5). Catalysed by chorismate synthase: aroC (CYJ17_0006635).

Reaction sequence 3:
Step 1: Chorismate <=> Prephenate (R01715, EC 5.4.99.5). Catalysed by chorismate mutase: CYJ17_0005265.
Step 2: Prephenate => Phenylpyruvate. Prephenate <=> Phenylpyruvate + H2O + CO2 (R01373, EC 4.2.1.51). Catalysed by prephenate dehydratase: pheA (CYJ17_0002785).
Step 3: Phenylpyruvate <=> L-Phenylalanine. L-Phenylalanine + 2-Oxoglutarate <=> Phenylpyruvate + L-Glutamate (R00694, EC 2.6.1.1, 2.6.1.9). Catalysed by aspartate aminotransferase: CYJ17_0008835; histidinol-phosphate aminotransferase: CYJ17_0003020.

Reaction sequence 4:
Step 1: Chorismate <=> Prephenate. Reaction R01715 (CYJ17_0005265), as in step 1 of reaction sequence 3.
Step 2: Prephenate <=> 3-(4-Hydroxyphenyl)pyruvate. Prephenate + NAD+ <=> 3-(4-Hydroxyphenyl)pyruvate + CO2 + NADH + H+ (R01728, EC 1.3.1.12). Catalysed by prephenate dehydrogenase: CYJ17_0006935.
Step 3: 3-(4-Hydroxyphenyl)pyruvate <=> L-Tyrosine. L-Tyrosine + 2-Oxoglutarate <=> 3-(4-Hydroxyphenyl)pyruvate + L-Glutamate (R00734, EC 2.6.1.1, 2.6.1.9). Catalysed by aspartate aminotransferase: CYJ17_0008835; histidinol-phosphate aminotransferase: CYJ17_0003020.

Further reactions:
* L-Arogenate => L-Phenylalanine. L-Arogenate <=> L-Phenylalanine + H2O + CO2 (R00691, EC 4.2.1.51). Catalysed by prephenate dehydratase: pheA.
* Indoleglycerol phosphate <=> Indole. Indoleglycerol phosphate <=> Indole + D-Glyceraldehyde 3-phosphate (R02340, EC 4.2.1.20). Catalysed by tryptophan synthase alpha chain: trpA; tryptophan synthase beta chain: trpB.
* Indole => L-Tryptophan. L-Serine + Indole <=> L-Tryptophan + H2O (R00674, EC 4.2.1.20). Catalysed by tryptophan synthase alpha chain: trpA; tryptophan synthase beta chain: trpB.

Name of this pathway: Phenylalanine, tyrosine and tryptophan biosynthesis - Actinotignum timonense
KEGG pathway atim00400
Class: Metabolism > Amino acid metabolism

Modules complete in this genome:
* Tryptophan biosynthesis, chorismate => tryptophan (M00023)
